Pathway: Lysine biosynthesis - Phytobacter ursingii
KEGG pathway kin00300
Organism: Phytobacter ursingii (Prokaryotes > Bacteria > Enterobacteria > Phytobacter)
Derived from the reference map by orthology, which does not show that the pathway is active here.
Class: Metabolism > Amino acid metabolism

Lysine biosynthesis, succinyl-DAP pathway, aspartate => lysine (module M00016, complete in this genome)
Step 1: L-Aspartate => 4-Phospho-L-aspartate. ATP + L-Aspartate <=> ADP + 4-Phospho-L-aspartate (R00480, EC 2.7.2.4). Catalysed by aspartate kinase: AB182_12070, AB182_23525; bifunctional aspartokinase / homoserine dehydrogenase 1: thrA (AB182_21725); bifunctional aspartokinase / homoserine dehydrogenase 2: metL (AB182_24505).
Step 2: 4-Phospho-L-aspartate => L-Aspartate 4-semialdehyde. L-Aspartate 4-semialdehyde + Orthophosphate + NADP+ <=> 4-Phospho-L-aspartate + NADPH + H+ (R02291, EC 1.2.1.11). Catalysed by aspartate-semialdehyde dehydrogenase: AB182_27265.
Step 3: L-Aspartate 4-semialdehyde => (2S,4S)-4-Hydroxy-2,3,4,5-tetrahydrodipicolinate. L-Aspartate 4-semialdehyde + Pyruvate <=> (2S,4S)-4-Hydroxy-2,3,4,5-tetrahydrodipicolinate + H2O (R10147, EC 4.3.3.7). Catalysed by 4-hydroxy-tetrahydrodipicolinate synthase: AB182_11930, AB182_11675, AB182_06170, AB182_24775.
Step 4: (2S,4S)-4-Hydroxy-2,3,4,5-tetrahydrodipicolinate => 2,3,4,5-Tetrahydrodipicolinate. 2,3,4,5-Tetrahydrodipicolinate + NAD+ + H2O <=> (2S,4S)-4-Hydroxy-2,3,4,5-tetrahydrodipicolinate + NADH + H+ (R04198, EC 1.17.1.8). Catalysed by 4-hydroxy-tetrahydrodipicolinate reductase: AB182_21575. Alternatively: 2,3,4,5-Tetrahydrodipicolinate + NADP+ + H2O <=> (2S,4S)-4-Hydroxy-2,3,4,5-tetrahydrodipicolinate + NADPH + H+ (R04199, EC 1.17.1.8). Catalysed by 4-hydroxy-tetrahydrodipicolinate reductase: AB182_21575.
Step 5: 2,3,4,5-Tetrahydrodipicolinate => N-Succinyl-2-L-amino-6-oxoheptanedioate. Succinyl-CoA + 2,3,4,5-Tetrahydrodipicolinate + H2O <=> CoA + N-Succinyl-2-L-amino-6-oxoheptanedioate (R04365, EC 2.3.1.117). Catalysed by 2,3,4,5-tetrahydropyridine-2,6-dicarboxylate N-succinyltransferase: dapD (AB182_20935).
Step 6: N-Succinyl-2-L-amino-6-oxoheptanedioate <=> N-Succinyl-LL-2,6-diaminoheptanedioate. N-Succinyl-LL-2,6-diaminoheptanedioate + 2-Oxoglutarate <=> N-Succinyl-2-L-amino-6-oxoheptanedioate + L-Glutamate (R04475, EC 2.6.1.17). Catalysed by acetylornithine/N-succinyldiaminopimelate aminotransferase: argD (AB182_27555).
Step 7: N-Succinyl-LL-2,6-diaminoheptanedioate => LL-2,6-Diaminoheptanedioate. N-Succinyl-LL-2,6-diaminoheptanedioate + H2O <=> Succinate + LL-2,6-Diaminoheptanedioate (R02734, EC 3.5.1.18). Catalysed by succinyl-diaminopimelate desuccinylase: AB182_06205.
Step 8: LL-2,6-Diaminoheptanedioate <=> meso-2,6-Diaminoheptanedioate (R02735, EC 5.1.1.7). Catalysed by diaminopimelate epimerase: dapF (AB182_24140).
Step 9: meso-2,6-Diaminoheptanedioate => L-Lysine. meso-2,6-Diaminoheptanedioate <=> L-Lysine + CO2 (R00451, EC 4.1.1.20). Catalysed by diaminopimelate decarboxylase: AB182_04230.

Further reactions
* 2-Oxoadipate <=> L-2-Aminoadipate. L-2-Aminoadipate + 2-Oxoglutarate <=> 2-Oxoadipate + L-Glutamate (R01939, EC 2.6.1.39). Catalysed by 2-aminoadipate transaminase: AB182_28870.
* meso-2,6-Diaminoheptanedioate => UDP-N-acetylmuramoyl-L-alanyl-gamma-D-glutamyl-meso-2,6-diaminopimelate. ATP + UDP-N-acetylmuramoyl-L-alanyl-D-glutamate + meso-2,6-Diaminoheptanedioate <=> ADP + Orthophosphate + UDP-N-acetylmuramoyl-L-alanyl-gamma-D-glutamyl-meso-2,6-diaminopimelate (R02788, EC 6.3.2.13). Catalysed by UDP-N-acetylmuramoyl-L-alanyl-D-glutamate--2,6-diaminopimelate ligase: murE (AB182_21285).
* UDP-N-acetylmuramoyl-L-alanyl-gamma-D-glutamyl-meso-2,6-diaminopimelate => UDP-N-acetylmuramoyl-L-alanyl-D-glutamyl-6-carboxy-L-lysyl-D-alanyl-D-alanine. ATP + UDP-N-acetylmuramoyl-L-alanyl-gamma-D-glutamyl-meso-2,6-diaminopimelate + D-Alanyl-D-alanine <=> ADP + Orthophosphate + UDP-N-acetylmuramoyl-L-alanyl-D-glutamyl-6-carboxy-L-lysyl-D-alanyl-D-alanine (R04617, EC 6.3.2.10). Catalysed by UDP-N-acetylmuramoyl-tripeptide--D-alanyl-D-alanine ligase: murF (AB182_21280).
* L-Homoserine <=> L-Aspartate 4-semialdehyde. L-Homoserine + NAD+ <=> L-Aspartate 4-semialdehyde + NADH + H+ (R01773, EC 1.1.1.3). Catalysed by bifunctional aspartokinase / homoserine dehydrogenase 1: thrA; bifunctional aspartokinase / homoserine dehydrogenase 2: metL.
* L-Homoserine <=> L-Aspartate 4-semialdehyde. L-Homoserine + NADP+ <=> L-Aspartate 4-semialdehyde + NADPH + H+ (R01775, EC 1.1.1.3). Catalysed by bifunctional aspartokinase / homoserine dehydrogenase 1: thrA; bifunctional aspartokinase / homoserine dehydrogenase 2: metL.

Modules complete in this genome
* Lysine biosynthesis, succinyl-DAP pathway, aspartate => lysine (M00016)
